MapMan bin: Protein biosynthesis > translation elongation > eEF1 aminoacyl-tRNA binding factor activity > eEF1B eEF1A-GDP-recycling complex > component eEF1B-beta/-delta
Species: Marchantia polymorpha
Database: MapMan bin assignment (PLAZA 5.0)
Identifier: 17.5.1.2.1
Parent bin: Protein biosynthesis > translation elongation > eEF1 aminoacyl-tRNA binding factor activity > eEF1B eEF1A-GDP-recycling complex

Genes assigned to this bin (2):
- Mapoly0007s0234
- Mapoly0064s0033
